One subsystem of Gut microbiome atlas model msp_1906, a genome-scale metabolic model of unclassified Anaerostipes (metagenomic species pangenome msp_1906): 6 reactions.
The model file names no subsystems; reactions are grouped by the subsystem or pathway that their identifiers have in BiGG, VMH, KEGG or MetaCyc, so a group may be only a fragment of its pathway.

reaction | equation | compartment | EC | gene rule | PMID
ATP:pyruvate,orthophosphate phosphotransferase | PPi + AMP + Phosphoenolpyruvate => ATP + Phosphate + Pyruvate + H+ | cytosol | 2.7.9.1 | - | -
Acetyl-CoA:formate C-acetyltransferase | CoA + Pyruvate => Acetyl-CoA + Formate | cytosol | 2.3.1.54 | - | -
Acetyl-CoA:propanoate CoA-transferase | Acetyl-CoA + Propionate <=> Acetate + Propionyl-CoA | cytosol | 2.8.3.1 | - | -
(S)-Malate:NADP+ oxidoreductase(oxaloacetate-decarboxylating) | NAD + L-Malate <=> NADH + CO2 + Pyruvate | cytosol | 1.1.1.38, 1.1.1.39, 1.1.1.40, 4.1.1.3 | - | -
(S)-Malate:NADP+ oxidoreductase(oxaloacetate-decarboxylating) | NADP + L-Malate <=> NADPH + CO2 + Pyruvate | cytosol | 1.1.1.38, 1.1.1.39, 1.1.1.40, 4.1.1.3 | - | -
(R)-Lactaldehyde:NAD+ oxidoreductase | NADH + H+ + 2-Oxopropanal => NAD + D-Lactaldehyde | cytosol | 1.1.1.78, 1.1.1.79, 1.1.1.21 | - | -

Subsystem: Pyruvate metabolism